EMBL GEMs Dokdonia donghaensis DSW 1: Amino Acid Metabolism
Organism: Dokdonia donghaensis DSW 1
5 reactions and 4 genes.
The model file names no subsystems; reactions are grouped by the subsystem or pathway that their identifiers have in BiGG, VMH, KEGG or MetaCyc, so a group may be only a fragment of its pathway.

1. L-alanine dehydrogenase, EC 1.4.1.1
   L-Alanine + H2O + NAD+ → H+ + NADH + Ammonium + Pyruvate  (cytosol)
   Genes: WP_035326674.1

2. Phenylacetate-CoA ligase (indoleacetate)
   ATP + CoA + Indole 3 acetate → AMP + Diphosphate + S-2-(indol-3-yl)acetyl-CoA  (cytosol)
   Genes: WP_035326270.1

3. PUTA3, EC 1.2.1.88
   L-Glutamate 5-semialdehyde + H2O + NAD+ → L-Glutamate + 2 H+ + NADH  (cytosol)
   Genes: WP_035328462.1

4. Ornithine transacetylase, EC 2.3.1.35
   N2-Acetyl-L-ornithine + L-Glutamate ⇌ N-Acetyl-L-glutamate + Ornithine  (cytosol)
   Genes: WP_035324828.1

5. Phosphoserine:homoserine phosphotransferase
   L-Homoserine + O-Phospho-L-serine → O-Phospho-L-homoserine + L-Serine  (cytosol)